Flavonoid biosynthesis in Trema andersonii

Class: Secondary metabolite biosynthesis. Proteins placed by automatic annotation (unreviewed entries).

Other members. Genes: PanWU01x14_340160 (A0A2P5AEJ0), PanWU01x14_327090 (A0A2P5AJB0), PanWU01x14_189510 (A0A2P5C2I0), PanWU01x14_085750 (A0A2P5D918), PanWU01x14_059550 (A0A2P5DIK3), PanWU01x14_043220 (A0A2P5DPY8)
